Secondary metabolism > terpenoids > carotenoid biosynthesis > carotenes > phytoene synthase (PSY)
Lotus japonicus, MapMan bin assignment (PLAZA 5.0)

Identifier: 9.1.6.1.1
Parent bin: Secondary metabolism > terpenoids > carotenoid biosynthesis > carotenes

Genes assigned to this bin (3):
- Lj6g0022812
- Lj6g0008740
- LjContig00141g0021540
